NAD(+) biosynthesis in Acidianus sulfidivorans JP7

Class: Cofactor biosynthesis. Proteins placed by automatic annotation (unreviewed entries).

Sub-pathway: NAD(+) from deamido-NAD(+) (ammonia route)
Step 1 of 1: NAD(+) synthase (EC 6.3.1.5). Genes: nadE (DFR86_02375, A0A2U9IQD6)
  deamido-NAD(+) + NH4(+) + ATP = AMP + diphosphate + NAD(+) + H(+) [RHEA:21188]

Sub-pathway: NAD(+) from nicotinamide D-ribonucleotide
Step 1 of 1: nicotinamide-nucleotide adenylyltransferase (EC 2.7.7.1). Genes: DFR86_06395 (A0A2U9IMH6)
  beta-nicotinamide D-ribonucleotide + ATP + H(+) = diphosphate + NAD(+) [RHEA:21360]

Sub-pathway: iminoaspartate from L-aspartate (oxidase route)
Step 1 of 1: L-aspartate oxidase (EC 1.4.3.16). Genes: nadB (DFR86_02895, A0A2U9IKQ6)
  L-aspartate + O2 = iminosuccinate + H2O2 [RHEA:25876]

Sub-pathway: nicotinate D-ribonucleotide from nicotinate
Step 1 of 1: nicotinate phosphoribosyltransferase (EC 6.3.4.21). Genes: DFR86_09195 (A0A2U9INZ0)
  5-phospho-alpha-D-ribose 1-diphosphate + nicotinate + ATP + H2O = nicotinate beta-D-ribonucleotide + ADP + phosphate + diphosphate [RHEA:36163]

Sub-pathway: quinolinate from iminoaspartate
Step 1 of 1: quinolinate synthase (EC 2.5.1.72). Genes: nadA (DFR86_02650, A0A2U9IKN9)
  iminosuccinate + dihydroxyacetone phosphate = quinolinate + phosphate + 2 H2O + H(+) [RHEA:25888]

Sub-pathway: nicotinate D-ribonucleotide from quinolinate
Step 1 of 1: nicotinate-nucleotide diphosphorylase (carboxylating) (EC 2.4.2.19). Genes: nadC (DFR86_01705, A0A2U9IK20)
  nicotinate beta-D-ribonucleotide + CO2 + diphosphate = quinolinate + 5-phospho-alpha-D-ribose 1-diphosphate + 2 H(+) [RHEA:12733]
